Organism: Allium sativum
Source: MapMan bin assignment (PLAZA 5.0)

Genes assigned to this bin (5):
Asa0G05336, Asa4G00109, Asa0G00291, Asa4G00110, Asa6G01489

MapMan bin: Cell cycle organisation > organelle division > plastid division > ARC5-recruitment factor (PDV)
Identifier: 13.6.1.4
Parent bin: Cell cycle organisation > organelle division > plastid division
